One subsystem of KBase model GCF_000265525.1, a genome-scale metabolic model of Thermococcus cleftensis: 6 reactions and 2 genes.
The model file names no subsystems; reactions are grouped by the subsystem or pathway that their identifiers have in BiGG, VMH, KEGG or MetaCyc, so a group may be only a fragment of its pathway.

- ATP + NH3 + Undecaprenyl-diphospho-N-acetylmuramoyl-(N-acetylglucosamine)-L-alanyl-gamma-D-glutamyl-L-lysyl-D-alanyl-D-alanine => ADP + Phosphate + H+ + Undecaprenyl-diphospho-N-acetylmuramoyl-(N-acetylglucosamine)-L-alanyl-D-isoglutaminyl-L-lysyl-D-alanyl-D-alanine in the cytosol. Undecaprenyl-diphospho-N-acetylmuramoyl-(N-acetylglucosamine)-L-alanyl-gamma-D-glutamyl-L-lysyl-D-alanyl-D-alanine:ammonia ligase (ADP-forming) (EC 6.3.5.-), encoded by glnA.
- H2O + Bactoprenyl diphosphate => Phosphate + 2 H+ + Undecaprenylphosphate in the cytosol. Undecaprenyl-diphosphate phosphohydrolase (EC 3.6.1.27), no gene assigned.
- Undecaprenylphosphate + UDPMurAc(oyl-L-Ala-D-gamma-Glu-L-Lys-D-Ala-D-Ala) <=> UMP + MurAc(oyl-L-Ala-D-gamma-Glu-L-Lys-D-Ala-D-Ala)-diphospho- undecaprenol in the cytosol. UDPMurAc(oyl-L-Ala-D-gamma-Glu-L-Lys-D-Ala-D-Ala):undecaprenyl-phosphate phospho-N-acetylmuramoyl-pentapeptide-transferase (EC 2.7.8.13), encoded by CL1_RS06950.
- Undecaprenylphosphate + UDP-N-acetylmuramoyl-L-alanyl-D-glutamyl-6-carboxy-L-lysyl-D-alanyl- D-alanine <=> UMP + Undecaprenyl-diphospho-N-acetylmuramoyl-L-alanyl-D-glutamyl-meso-2-6-diaminopimeloyl-D-alanyl-D-alanine in the cytosol. UDP-N-acetylmuramoyl-L-alanyl-gamma-D-glutamyl-meso-2,6-diaminopimeloyl-D-alanyl-D-alanine:undecaprenyl-phosphate phospho-N-acetylmuramoyl-pentapeptide-transferase (EC 2.7.8.13), encoded by CL1_RS06950.
- UDP-N-acetylglucosamine + Undecaprenyl-diphospho-N-acetylmuramoyl-L-alanyl-D-glutamyl-meso-2-6-diaminopimeloyl-D-alanyl-D-alanine => UDP + Undecaprenyl-diphospho-N-acetylmuramoyl--N-acetylglucosamine-L-ala-D-glu-meso-2-6-diaminopimeloyl-D-ala-D-ala in the cytosol. UDP-N-acetyl-D-glucosamine:undecaprenyl-diphospho-N-acetylmuramoyl-L-alanyl-gamma-D-glutamyl-meso-2,6-diaminopimeloyl-D-alanyl-D-alanine 4-beta-N-acetylglucosaminlytransferase (EC 2.4.1.227), no gene assigned.
- ATP + NH3 + Undecaprenyl-diphospho-N-acetylmuramoyl--N-acetylglucosamine-L-ala-D-glu-meso-2-6-diaminopimeloyl-D-ala-D-ala => ADP + Phosphate + H+ + Undecaprenyl-diphospho-N-acetylmuramoyl-(N-acetylglucosamine)-L-alanyl-D-glutaminyl-meso-2,6-diaminopimeloyl-D-alanyl-D-alanine in the cytosol. Undecaprenyl-diphospho-N-acetylmuramoyl-(N-acetylglucosamine)- (EC 6.3.1.2), encoded by glnA.

Subsystem: Peptidoglycan biosynthesis